Organism: Desulfofustis limnaeus PPLL, genome GCF_023169885.1 (Thermodesulfobacteriota); 15 of 15 orthologous groups of one pathway present.

- AccA, Acetyl-CoA carboxylase alpha subunit (COG0825; EC 6.4.1.2): DPPLL_RS14370 (WP_284151875.1, 755 aa)
- AccB, Biotin carboxyl carrier protein (COG0511): DPPLL_RS17015 (WP_284152381.1, 599 aa), DPPLL_RS19055 (WP_284152765.1, 662 aa)
- AccC, Biotin carboxylase (COG0439; EC 6.3.4.14): DPPLL_RS02255 (WP_284153189.1, 473 aa), DPPLL_RS14365 (WP_284151874.1, 467 aa), DPPLL_RS18180 (WP_284152593.1, 391 aa)
- AccD, Acetyl-CoA carboxylase beta subunit (COG0777; EC 6.4.1.2): DPPLL_RS14370 (WP_284151875.1, 755 aa)
- FabD, Malonyl CoA-acyl carrier protein transacylase (COG0331; EC 2.3.1.39): DPPLL_RS06575 (WP_284154017.1, 315 aa)
- FabH, 3-oxoacyl-[acyl-carrier-protein] synthase III (COG0332; EC 2.3.1.41;EC 2.3.1.180): DPPLL_RS03255 (WP_284153375.1, 383 aa), DPPLL_RS05420 (WP_284153794.1, 325 aa), DPPLL_RS17105 (WP_284152399.1, 347 aa)
- FabG, 3-oxoacyl-[acyl-carrier-protein] reductase (COG1028; EC 1.1.1.100): DPPLL_RS00250 (WP_284152826.1, 248 aa), DPPLL_RS01290 (WP_284153024.1, 258 aa), DPPLL_RS03335 (WP_284153391.1, 245 aa), DPPLL_RS05440 (WP_284154638.1, 246 aa), DPPLL_RS07050 (WP_284154091.1, 278 aa), DPPLL_RS08090 (WP_284154292.1, 246 aa), DPPLL_RS11725 (WP_284151377.1, 251 aa), DPPLL_RS12800 (WP_284151579.1, 245 aa)
- FabA, 3-hydroxymyristoyl/3-hydroxydecanoyl-[acyl carrier protein] dehydratase (COG0764; EC 4.2.1.59): DPPLL_RS03310 (WP_284153386.1, 114 aa), DPPLL_RS05985 (WP_284153903.1, 150 aa), DPPLL_RS08095 (WP_284154293.1, 146 aa)
- FabI, Enoyl-[acyl-carrier-protein] reductase (COG0623; EC 1.3.1.9): DPPLL_RS10975 (WP_284151233.1, 250 aa), DPPLL_RS17035 (WP_284152385.1, 270 aa)
- FabB, 3-oxoacyl-[acyl-carrier-protein] synthase (COG0304; EC 2.3.1.41): DPPLL_RS03285 (WP_284153381.1, 421 aa), DPPLL_RS03290 (WP_284153382.1, 431 aa), DPPLL_RS03320 (WP_284153388.1, 719 aa), DPPLL_RS03380 (WP_284153400.1, 415 aa), DPPLL_RS05450 (WP_284153799.1, 413 aa), DPPLL_RS08070 (WP_284154288.1, 412 aa)
- PaaJ, Acetyl-CoA acetyltransferase (COG0183; EC 2.3.1.9): DPPLL_RS13390 (WP_284151693.1, 390 aa), DPPLL_RS16510 (WP_284152282.1, 392 aa)
- FadB, 3-hydroxyacyl-CoA dehydrogenase (COG1250; EC 1.1.1.35): DPPLL_RS13395 (WP_284151694.1, 795 aa), DPPLL_RS16505 (WP_284152281.1, 282 aa)
- CaiD, Enoyl-CoA hydratase/carnithine racemase (COG1024; EC 4.2.1.17;EC 4.2.1.149): DPPLL_RS04475 (WP_284153611.1, 331 aa), DPPLL_RS13395 (WP_284151694.1, 795 aa), DPPLL_RS16490 (WP_284152278.1, 260 aa), DPPLL_RS18725 (WP_284152701.1, 259 aa)
- CaiA, Acyl-CoA dehydrogenase (COG1960; EC 1.3.99.-): DPPLL_RS05425 (WP_284153795.1, 384 aa), DPPLL_RS13385 (WP_284151692.1, 593 aa), DPPLL_RS13425 (WP_284151700.1, 391 aa), DPPLL_RS16485 (WP_284152277.1, 385 aa), DPPLL_RS16540 (WP_284152288.1, 382 aa)
- AcpP, Acyl carrier protein (COG0236): DPPLL_RS03250 (WP_284153374.1, 88 aa), DPPLL_RS03305 (WP_284153385.1, 86 aa), DPPLL_RS03325 (WP_284153389.1, 87 aa), DPPLL_RS03375 (WP_284153399.1, 93 aa), DPPLL_RS05445 (WP_284153798.1, 76 aa), DPPLL_RS08075 (WP_284154289.1, 83 aa), DPPLL_RS09835 (WP_284154617.1, 83 aa)

Pathway or system: Fatty acids biosynthesis.
